Organism: Jatropha curcas. Proteins placed by automatic annotation (unreviewed entries).

Sub-pathway: 2-oxobutanoate from L-threonine
Step 1 of 1: threonine ammonia-lyase (EC 4.3.1.19). Genes: JCGZ_16612 (A0A067K2J0)
  L-threonine = 2-oxobutanoate + NH4(+) [RHEA:22108]

Sub-pathway: L-isoleucine from 2-oxobutanoate
Step 1 of 4: acetolactate synthase (EC 2.2.1.6). Genes: JCGZ_26444 (A0A067JIF9)
  2 pyruvate + H(+) = (2S)-2-acetolactate + CO2 [RHEA:25249]
Step 2 of 4: ketol-acid reductoisomerase (NADP(+)) (EC 1.1.1.86); ketol-acid reductoisomerase [NAD(P)(+)] (EC 1.1.1.383). Genes: JCGZ_21555 (A0A067JNK4)
  (2R)-2,3-dihydroxy-3-methylbutanoate + NADP(+) = (2S)-2-acetolactate + NADPH + H(+) [RHEA:22068]
  (2R,3R)-2,3-dihydroxy-3-methylpentanoate + NADP(+) = (S)-2-ethyl-2-hydroxy-3-oxobutanoate + NADPH + H(+) [RHEA:13493]
Step 3 of 4: dihydroxy-acid dehydratase (EC 4.2.1.9). Genes: JCGZ_06414 (A0A067JC64)
  (2R,3R)-2,3-dihydroxy-3-methylpentanoate = (S)-3-methyl-2-oxopentanoate + H2O [RHEA:27694]
  (2R)-2,3-dihydroxy-3-methylbutanoate = 3-methyl-2-oxobutanoate + H2O [RHEA:24809]

Not placed at a step:
Other members. Genes: JCGZ_12251 (A0A067KHR5), JCGZ_10602 (A0A067KIC3), JCGZ_10658 (A0A067KTF7)

Pathway: L-isoleucine biosynthesis (amino-acid biosynthesis) in Jatropha curcas.
